Organism: Pedococcus bigeumensis. Proteins placed by automatic annotation (unreviewed entries).

Sub-pathway: 7,8-dihydroneopterin triphosphate from GTP
Step 1 of 1: GTP cyclohydrolase I (EC 3.5.4.16). Genes: folE (EAH86_15060, A0A502CT07)
  GTP + H2O = 7,8-dihydroneopterin 3'-triphosphate + formate + H(+) [RHEA:17473]

Pathway: 7,8-dihydroneopterin triphosphate biosynthesis (cofactor biosynthesis) in Pedococcus bigeumensis.
